EMBL GEMs Bordetella petrii DSM 12804: Carbohydrates and related molecules
Organism: Bordetella petrii DSM 12804
11 reactions and 7 genes.
The model file names no subsystems; reactions are grouped by the subsystem or pathway that their identifiers have in BiGG, VMH, KEGG or MetaCyc, so a group may be only a fragment of its pathway.

- H2O + Nicotinamide adenine dinucleotide + Propanal => 2 H+ + Nicotinamide adenine dinucleotide - reduced + Propionate (n-C3:0) in the cytosol. Aldehyde dehydrogenase  propanal  NAD, encoded by WP_012251528.1.
- H2O + Nicotinamide adenine dinucleotide + Aminoacetaldehyde => Glycine + H+ + Nicotinamide adenine dinucleotide - reduced in the cytosol. Aldehyde dehydrogenase  aminoacetaldehyde  NAD, encoded by WP_012251528.1.
- H2O + Nicotinamide adenine dinucleotide + Hexanal => 2 H+ + Hexanoate (n-C6:0) + Nicotinamide adenine dinucleotide - reduced in the cytosol. Aldehyde dehydrogenase  hexanal  NAD (EC 1.2.1.3, 1.2.1.36, 1.2.1.48), encoded by WP_012251528.1.
- L-Arabinose + H+ + Nicotinamide adenine dinucleotide phosphate - reduced <=> Nicotinamide adenine dinucleotide phosphate + L Arabinitol in the cytosol. Arabinose reductase (EC 1.1.1.2, 1.1.1.21), encoded by WP_041862890.1.
- H2O + Formamide => Formate + Ammonium in the cytosol. FORAMD (EC 3.5.1.49), encoded by WP_012247860.1.
- D Galactarate => H2O + 5 Dehydro 4 deoxy D glucarate in the cytosol. Galactarate dehydratase (EC 4.2.1.42), encoded by WP_012249862.1.
- 5 Dehydro 4 deoxy D glucarate => Pyruvate + 2 Hydroxy 3 oxopropanoate in the cytosol. 5 dehydro 4 deoxyglucarate aldolase (EC 4.1.2.20), no gene assigned.
- (R)-Glycerate + Nicotinamide adenine dinucleotide <=> H+ + Nicotinamide adenine dinucleotide - reduced + 2 Hydroxy 3 oxopropanoate in the cytosol. 2 hydroxy 3 oxopropionate reductase  NAD (EC 1.1.1, 1.1.1.60), encoded by WP_012247687.1.
- 2 Glyoxylate + H+ => CO2 + 2 Hydroxy 3 oxopropanoate in the cytosol. Glyoxalate carboligase (EC 4.1.1.47), encoded by WP_012249287.1.
- ATP + 2-Inosose => ADP + Dihydroxyacetone phosphate + 2 H+ + Malonate semialdehyde in the cytosol. Inositol catabolic reactions  lumped, no gene assigned.
- H+ + L-tartrate => CO2 + (R)-Glycerate in the cytosol. Tartrate decarboxylase (EC 4.1.1.73), encoded by WP_012251307.1.